Gut microbiome atlas model msp_0407: Primary bile acid biosynthesis
Organism: unclassified Gemmiger (metagenomic species pangenome msp_0407)
8 reactions.
The model file names no subsystems; reactions are grouped by the subsystem or pathway that their identifiers have in BiGG, VMH, KEGG or MetaCyc, so a group may be only a fragment of its pathway.

reaction | equation | compartment | EC | gene rule | PMID
rxn02015: Taurocholate amidohydrolase | H2O + Taurocholate <=> Taurine + Cholate | cytosol | 3.5.1.24 | - | -
rxn02796: chenodeoxycholoyltaurine amidohydrolase | H2O + Taurochenodeoxycholate <=> Taurine + Chenodiol | cytosol | 3.5.1.24, 3.5.1.74 | - | -
rxn02795: Glycochenodeoxycholate amidohydrolase | H2O + Glycochenodeoxycholate <=> Glycine + Chenodiol | cytosol | 3.5.1.24 | - | -
rxn04068: Glycocholate amidohydrolase | H2O + Glycocholate <=> Glycine + Cholate | cytosol | 3.5.1.24 | - | -
rxn03292: 3alpha,7alpha-Dihydroxy-5beta-cholestane:NAD+ oxidoreductase | NADH + H+ + 7alpha-Hydroxy-5beta-cholestan-3-one => NAD + 5beta-Cholestane-3alpha,7alpha-diol | cytosol | 1.1.1.50, 1.1.1.53 | - | -
rxn03293: 3alpha,7alpha-Dihydroxy-5beta-cholestane:NADP+ oxidoreductase | NADPH + H+ + 7alpha-Hydroxy-5beta-cholestan-3-one => NADP + 5beta-Cholestane-3alpha,7alpha-diol | cytosol | 1.1.1.50, 1.1.1.53 | - | -
rxn03295: 3alpha,7alpha,12alpha-Trihydroxy-5beta-cholestane:NAD+ | NADH + H+ + 7alpha,12alpha-Dihydroxy-5beta-cholestan-3-one => NAD + 3alpha,7alpha,12alpha-Trihydroxycoprostane | cytosol | 1.1.1.50, 1.1.1.53 | - | -
rxn03296: 3alpha,7alpha,12alpha-Trihydroxy-5beta-cholestane:NADP+ | NADPH + H+ + 7alpha,12alpha-Dihydroxy-5beta-cholestan-3-one => NADP + 3alpha,7alpha,12alpha-Trihydroxycoprostane | cytosol | 1.1.1.50, 1.1.1.53 | - | -